Organism: Candidatus Bipolaricaulis sibiricus, genome GCA_004102645.1 (Other_Bacteria); 5 of 5 orthologous groups of one pathway present.

- GcvP1, Glycine cleavage system protein P (pyridoxal-binding), N-terminal domain (COG0403; EC 1.4.4.2): BIP78_0515 (QAA76281.1, 439 aa)
  N(6)-[(R)-lipoyl]-L-lysyl-[glycine-cleavage complex H protein] + glycine + H(+) = N(6)-[(R)-S(8)-aminomethyldihydrolipoyl]-L-lysyl-[glycine-cleavage complex H protein] + CO2
- GcvP2, Glycine cleavage system protein P (pyridoxal-binding), C-terminal domain (COG1003; EC 1.4.4.2): BIP78_0514 (QAA76280.1, 480 aa)
  N(6)-[(R)-lipoyl]-L-lysyl-[glycine-cleavage complex H protein] + glycine + H(+) = N(6)-[(R)-S(8)-aminomethyldihydrolipoyl]-L-lysyl-[glycine-cleavage complex H protein] + CO2
- GcvT, Glycine cleavage system protein T (aminomethyltransferase) (COG0404; EC 2.1.2.10): BIP78_1041 (QAA76807.1, 1072 aa)
  N(6)-[(R)-S(8)-aminomethyldihydrolipoyl]-L-lysyl-[protein] + (6S)-5,6,7,8-tetrahydrofolate = N(6)-[(R)-dihydrolipoyl]-L-lysyl-[protein] + (6R)-5,10-methylene-5,6,7,8-tetrahydrofolate + NH4(+)
- GcvH, Glycine cleavage system protein H (lipoate-binding) (COG0509): BIP78_0516 (QAA76282.1, 127 aa)
- Lpd, Dihydrolipoyl dehydrogenase (COG1249; EC 1.8.1.4): BIP78_0053 (QAA75821.1, 469 aa), BIP78_1474 (QAA77240.1, 464 aa)
  N(6)-[(R)-dihydrolipoyl]-L-lysyl-[protein] + NAD(+) = N(6)-[(R)-lipoyl]-L-lysyl-[protein] + NADH + H(+)

Pathway or system: Glycine cleavage.
